A KEGG organism pathway
Organism: Cellulomonas gilvus (Prokaryotes > Bacteria > Actinomycetota > Cellulomonas)
Derived from the reference map by orthology, which does not show that the pathway is active here.
Only part of this genome's gene assignments is listed here.

## Reaction sequence 1
1. L-Aspartate => 4-Phospho-L-aspartate. ATP + L-Aspartate <=> ADP + 4-Phospho-L-aspartate (R00480, EC 2.7.2.4). Catalysed by aspartate kinase: Celgi_2848.
2. 4-Phospho-L-aspartate => L-Aspartate 4-semialdehyde. L-Aspartate 4-semialdehyde + Orthophosphate + NADP+ <=> 4-Phospho-L-aspartate + NADPH + H+ (R02291, EC 1.2.1.11). Catalysed by aspartate-semialdehyde dehydrogenase: Celgi_2847.
3. L-Aspartate 4-semialdehyde <=> L-Homoserine. L-Homoserine + NAD+ <=> L-Aspartate 4-semialdehyde + NADH + H+ (R01773, EC 1.1.1.3). Catalysed by homoserine dehydrogenase: Celgi_2480. Alternatively: L-Homoserine + NADP+ <=> L-Aspartate 4-semialdehyde + NADPH + H+ (R01775, EC 1.1.1.3). Catalysed by homoserine dehydrogenase: Celgi_2480.
4. L-Homoserine => O-Phospho-L-homoserine. ATP + L-Homoserine <=> ADP + O-Phospho-L-homoserine (R01771, EC 2.7.1.39). Catalysed by homoserine kinase: Celgi_2478.
5. O-Phospho-L-homoserine => L-Threonine. O-Phospho-L-homoserine + H2O <=> L-Threonine + Orthophosphate (R01466, EC 4.2.3.1). Catalysed by threonine synthase: Celgi_2479.

## Reaction sequence 2
1. Glycine + Lipoylprotein <=> [Protein]-S8-aminomethyldihydrolipoyllysine + CO2 (R03425, EC 1.4.4.2). Catalysed by glycine cleavage system P protein (glycine dehydrogenase): Celgi_0088.
2. [Protein]-S8-aminomethyldihydrolipoyllysine + Tetrahydrofolate <=> Dihydrolipoylprotein + 5,10-Methylenetetrahydrofolate + Ammonia (R04125, EC 2.1.2.10). Catalysed by glycine cleavage system T protein (aminomethyltransferase): Celgi_0089.
3. Dihydrolipoylprotein => Lipoylprotein. Dihydrolipoylprotein + NAD+ <=> Lipoylprotein + NADH + H+ (R03815, EC 1.8.1.4). Catalysed by dihydrolipoyl dehydrogenase: Celgi_1398.
4. From the substrate of step 2: Glycine + Tetrahydrofolate => Ammonia + 5,10-Methylenetetrahydrofolate. Glycine + Tetrahydrofolate + NAD+ <=> 5,10-Methylenetetrahydrofolate + Ammonia + CO2 + NADH + H+ (R01221, EC 1.4.1.27). Catalysed by glycine cleavage system P protein (glycine dehydrogenase): Celgi_0088; dihydrolipoyl dehydrogenase: Celgi_1398; glycine cleavage system T protein (aminomethyltransferase): Celgi_0089; glycine cleavage system H protein: Celgi_0090.

## Reaction sequence 3 (genes listed for only part of it)
1. 3-Phospho-D-glycerate <=> 3-Phosphonooxypyruvate. 3-Phospho-D-glycerate + NAD+ <=> 3-Phosphonooxypyruvate + NADH + H+ (R01513, EC 1.1.1.95). Catalysed by D-3-phosphoglycerate dehydrogenase / 2-oxoglutarate reductase: Celgi_2017.
2. 3-Phosphonooxypyruvate <=> O-Phospho-L-serine. O-Phospho-L-serine + 2-Oxoglutarate <=> 3-Phosphonooxypyruvate + L-Glutamate (R04173, EC 2.6.1.52). Catalysed by phosphoserine aminotransferase: Celgi_0500.
3. O-Phospho-L-serine => L-Serine. Reaction R00582.

## Further reactions
Glycine <=> L-Serine. 5,10-Methylenetetrahydrofolate + Glycine + H2O <=> Tetrahydrofolate + L-Serine (R00945, EC 2.1.2.1). Catalysed by glycine hydroxymethyltransferase: Celgi_0949.
L-Serine => Pyruvate. L-Serine <=> Pyruvate + Ammonia (R00220, EC 4.3.1.19). Catalysed by threonine dehydratase: Celgi_0664.
L-Serine + L-Homocysteine => L-Cystathionine. L-Serine + L-Homocysteine <=> L-Cystathionine + H2O (R01290, EC 4.2.1.22). Catalysed by cystathionine beta-synthase: Celgi_1363.
L-Threonine <=> Glycine. L-Threonine <=> Glycine + Acetaldehyde (R00751, EC 4.1.2.48). Catalysed by threonine aldolase: Celgi_1695.
Glycine <=> L-Allothreonine. L-Allothreonine <=> Glycine + Acetaldehyde (R06171, EC 4.1.2.48). Catalysed by threonine aldolase: Celgi_1695.
L-Threonine => 2-Oxobutanoate. L-Threonine <=> 2-Oxobutanoate + Ammonia (R00996, EC 4.3.1.19). Catalysed by threonine dehydratase: Celgi_0664.
L-Serine => L-Cysteine. L-Serine + Hydrogen sulfide <=> L-Cysteine + H2O (R00891, EC 4.2.1.22). Catalysed by cystathionine beta-synthase: Celgi_1363.
L-Serine => L-Tryptophan. L-Serine + Indoleglycerol phosphate <=> L-Tryptophan + D-Glyceraldehyde 3-phosphate + H2O (R02722, EC 4.2.1.20). Catalysed by tryptophan synthase alpha chain: Celgi_1819; tryptophan synthase beta chain: Celgi_1820; tryptophan synthase beta chain: Celgi_1958.
D-Glycerate => 2-Phospho-D-glycerate. D-Glycerate + ATP <=> 2-Phospho-D-glycerate + ADP (R08572, EC 2.7.1.165). Catalysed by glycerate 2-kinase: Celgi_1414.
2-Phospho-D-glycerate <=> 3-Phospho-D-glycerate (R01518, EC 5.4.2.11). Catalysed by 2,3-bisphosphoglycerate-dependent phosphoglycerate mutase: Celgi_0384; 2,3-bisphosphoglycerate-dependent phosphoglycerate mutase: Celgi_0332.

This pathway is Glycine, serine and threonine metabolism - Cellulomonas gilvus.
KEGG pathway cga00260
Class: Metabolism > Amino acid metabolism

## Modules complete in this genome
Threonine biosynthesis, aspartate => homoserine => threonine (M00018)
Glycine cleavage system (M00621)
